Organism: Brassica rapa
Source: MapMan bin assignment (PLAZA 5.0)

Genes assigned to this bin (1):
- BraA06t24084Z

MapMan bin: Cell cycle organisation > mitosis and meiosis > meiotic recombination > meiotic crossover > class I interference-sensitive crossover pathway > SHOC1-PTD heterodimer > component PTD
Identifier: 13.3.5.5.1.4.1
Parent bin: Cell cycle organisation > mitosis and meiosis > meiotic recombination > meiotic crossover > class I interference-sensitive crossover pathway > SHOC1-PTD heterodimer
